Organism: Qipengyuania flava. Proteins placed by automatic annotation (unreviewed entries).

Member: UDP-glucose 4-epimerase (EC 5.1.3.2). Genes: galE (EKJ_07320, A0A3T1CFY1)
  UDP-alpha-D-glucose = UDP-alpha-D-galactose [RHEA:22168]

Pathway: galactose metabolism (carbohydrate metabolism) in Qipengyuania flava.
